A KEGG organism pathway
Organism: Erwinia rhapontici (Prokaryotes > Bacteria > Enterobacteria > Erwinia)
The steps and any description are KEGG's general ones. This genome's genes are matched to them by orthology.

Reaction sequence 1:
1) Acetyl-CoA + Oxaloacetate <=> Citrate. Citrate + CoA <=> Acetyl-CoA + H2O + Oxaloacetate (R00351, EC 2.3.3.1). Catalysed by citrate synthase: LJN55_06370.
2) Citrate <=> cis-Aconitate. Citrate <=> cis-Aconitate + H2O (R01325, EC 4.2.1.3). Catalysed by aconitate hydratase: acnA (LJN55_12640); aconitate hydratase 2 / 2-methylisocitrate dehydratase: acnB (LJN55_19140).
3) cis-Aconitate <=> Isocitrate. Isocitrate <=> cis-Aconitate + H2O (R01900, EC 4.2.1.3). Catalysed by aconitate hydratase: acnA; aconitate hydratase 2 / 2-methylisocitrate dehydratase: acnB.
4) Isocitrate => Glyoxylate. Isocitrate <=> Succinate + Glyoxylate (R00479, EC 4.1.3.1). Catalysed by isocitrate/methylisocitrate lyase: aceA (LJN55_21610).
5) Acetyl-CoA + Glyoxylate <=> (S)-Malate. (S)-Malate + CoA <=> Acetyl-CoA + H2O + Glyoxylate (R00472, EC 2.3.3.9). Catalysed by malate synthase: aceB (LJN55_21615).
6) (S)-Malate <=> Oxaloacetate. (S)-Malate + NAD+ <=> Oxaloacetate + NADH + H+ (R00342, EC 1.1.1.37). Catalysed by malate dehydrogenase: mdh (LJN55_02445).

Further reactions:
Acetyl-CoA => Acetoacetyl-CoA. 2 Acetyl-CoA <=> CoA + Acetoacetyl-CoA (R00238, EC 2.3.1.9). Catalysed by acetyl-CoA C-acetyltransferase: LJN55_19165.
2-Phosphoglycolate => Glycolate. 2-Phosphoglycolate + H2O <=> Glycolate + Orthophosphate (R01334, EC 3.1.3.18). Catalysed by phosphoglycolate phosphatase: LJN55_01830.
Glycine => L-Serine. 5,10-Methylenetetrahydrofolate + Glycine + H2O <=> Tetrahydrofolate + L-Serine (R00945, EC 2.1.2.1). Catalysed by glycine hydroxymethyltransferase: LJN55_17385.
Hydroxypyruvate => D-Glycerate. D-Glycerate + NAD+ <=> Hydroxypyruvate + NADH + H+ (R01388, EC 1.1.1.81). Catalysed by glyoxylate/hydroxypyruvate/2-ketogluconate reductase: ghrB (LJN55_00075); glyoxylate/hydroxypyruvate reductase: LJN55_09575, ghrA (LJN55_13655).
Hydroxypyruvate => D-Glycerate. D-Glycerate + NADP+ <=> Hydroxypyruvate + NADPH + H+ (R01392, EC 1.1.1.79, 1.1.1.81). Catalysed by glyoxylate/hydroxypyruvate/2-ketogluconate reductase: ghrB; glyoxylate/hydroxypyruvate reductase: LJN55_09575, ghrA.
Glycine => Ammonia. Glycine + Tetrahydrofolate + NAD+ <=> 5,10-Methylenetetrahydrofolate + Ammonia + CO2 + NADH + H+ (R01221, EC 1.4.1.27). Catalysed by glycine cleavage system P protein (glycine dehydrogenase): gcvP (LJN55_04370); dihydrolipoyl dehydrogenase: lpdA (LJN55_19205); glycine cleavage system T protein (aminomethyltransferase): gcvT (LJN55_04360); glycine cleavage system H protein: gcvH (LJN55_04365).
Formate <=> CO2. Formate + NAD+ <=> H+ + CO2 + NADH (R00519, EC 1.17.1.9). Catalysed by formate dehydrogenase major subunit: fdnG (LJN55_00145); formate dehydrogenase iron-sulfur subunit: fdxH (LJN55_00140); formate dehydrogenase subunit gamma: fdoI (LJN55_00135).
Glycolaldehyde <=> Glycolate. Glycolaldehyde + NAD+ + H2O <=> Glycolate + NADH + H+ (R01333, EC 1.2.1.21). Catalysed by lactaldehyde dehydrogenase / glycolaldehyde dehydrogenase: aldA (LJN55_12340).
Glycolate <=> Glyoxylate. Glycolate + NADP+ <=> Glyoxylate + NADPH + H+ (R00465, EC 1.1.1.79). Catalysed by glyoxylate/hydroxypyruvate/2-ketogluconate reductase: ghrB; glyoxylate/hydroxypyruvate reductase: LJN55_09575, ghrA.
L-Glutamate => L-Glutamine. ATP + L-Glutamate + Ammonia <=> ADP + Orthophosphate + L-Glutamine (R00253, EC 6.3.1.2). Catalysed by glutamine synthetase: glnA (LJN55_23045).
D-Glycerate => 2-Phospho-D-glycerate. D-Glycerate + ATP <=> 2-Phospho-D-glycerate + ADP (R08572, EC 2.7.1.165). Catalysed by glycerate 2-kinase: LJN55_09225.
Acetate => Acetyl-CoA. ATP + Acetate + CoA <=> AMP + Diphosphate + Acetyl-CoA (R00235, EC 6.2.1.1). Catalysed by acetyl-CoA synthetase: acs (LJN55_21240).
N-Formylderivatives => Formate. N-Formyl-L-glutamate + H2O <=> Formate + L-Glutamate (R00525, EC 3.5.1.68). Catalysed by N-formylglutamate deformylase: hutG (LJN55_07050).
N-Formylderivatives => Formate. 10-Formyltetrahydrofolate + H2O <=> Formate + Tetrahydrofolate (R00944, EC 3.5.1.10). Catalysed by formyltetrahydrofolate deformylase: purU (LJN55_12900).

Name of this pathway: Glyoxylate and dicarboxylate metabolism - Erwinia rhapontici
KEGG pathway erp00630
Class: Metabolism > Carbohydrate metabolism

Modules complete in this genome:
Glyoxylate cycle (M00012)
Glycine cleavage system (M00621)
